# RNA polymerase - Streptococcus pseudoporcinus
KEGG pathway spsu03020
Organism: Streptococcus pseudoporcinus (Prokaryotes > Bacteria > Bacilli > Streptococcus)
Derived from the reference map by orthology, which does not show that the pathway is active here.
Class: Genetic Information Processing > Transcription

Genes:
rpoB (NCTC13786_01068): DNA-directed RNA polymerase subunit beta [K03043; EC 2.7.7.6]
rpoC (NCTC13786_01067): DNA-directed RNA polymerase subunit beta' [K03046; EC 2.7.7.6]
rpoA (NCTC13786_01109): DNA-directed RNA polymerase alpha subunit [K03040; EC 2.7.7.6]
rpoZ (NCTC13786_01636): DNA-directed RNA polymerase subunit omega [K03060; EC 2.7.7.6]
rpoE (NCTC13786_00845): DNA-directed RNA polymerase delta subunit [K03048]
